A KEGG organism pathway
Organism: Marinomonas profundi (Prokaryotes > Bacteria > other Gammaproteobacteria > Marinomonas)
The steps and any description are KEGG's general ones. This genome's genes are matched to them by orthology.

## Reaction sequence 1 (genes listed for only part of it)
1. L-Glutamate => 4-Aminobutanoate. Reaction R00261. No gene is listed for this step.
2. 4-Aminobutanoate <=> Succinate semialdehyde. 4-Aminobutanoate + 2-Oxoglutarate <=> Succinate semialdehyde + L-Glutamate (R01648, EC 2.6.1.19). Catalysed by 4-aminobutyrate aminotransferase / (S)-3-amino-2-methylpropionate transaminase / 5-aminovalerate transaminase: gabT (J8N69_08205).
3. Succinate semialdehyde => Succinate. Succinate semialdehyde + NAD+ + H2O <=> Succinate + NADH + H+ (R00713, EC 1.2.1.16). Catalysed by succinate-semialdehyde dehydrogenase / glutarate-semialdehyde dehydrogenase: J8N69_00035, J8N69_08210, J8N69_09610. Alternatively: Succinate semialdehyde + NADP+ + H2O <=> Succinate + NADPH + H+ (R00714, EC 1.2.1.16, 1.2.1.79). Catalysed by succinate-semialdehyde dehydrogenase / glutarate-semialdehyde dehydrogenase: J8N69_00035, J8N69_08210, J8N69_09610.

## Further reactions
- Acetyl-CoA <=> Acetoacetyl-CoA. 2 Acetyl-CoA <=> CoA + Acetoacetyl-CoA (R00238, EC 2.3.1.9). Catalysed by acetyl-CoA C-acetyltransferase: J8N69_12450.
- Acetoacetate <=> Acetoacetyl-CoA. Succinyl-CoA + Acetoacetate <=> Succinate + Acetoacetyl-CoA (R00410, EC 2.8.3.5). Catalysed by 3-oxoacid CoA-transferase subunit A: J8N69_12440; 3-oxoacid CoA-transferase subunit B: J8N69_12445.
- Succinate <=> Fumarate. Quinone + Succinate <=> Hydroquinone + Fumarate (R02164, EC 1.3.5.1). Catalysed by succinate dehydrogenase flavoprotein subunit: J8N69_00300; succinate dehydrogenase iron-sulfur subunit: J8N69_00295; succinate dehydrogenase cytochrome b subunit: sdhC (J8N69_00310); succinate dehydrogenase membrane anchor subunit: sdhD (J8N69_00305).
- Pyruvate => (S)-2-Acetolactate. (S)-2-Acetolactate + CO2 <=> 2 Pyruvate (R00226, EC 2.2.1.6). Catalysed by acetolactate synthase I/II/III large subunit: J8N69_01680; acetolactate synthase I/III small subunit: ilvN (J8N69_01675).
- Crotonoyl-CoA => Butanoyl-CoA. Butanoyl-CoA + NAD+ <=> Crotonoyl-CoA + NADH + H+ (R01171, EC 1.3.1.44). Catalysed by enoyl-[acyl-carrier protein] reductase / trans-2-enoyl-CoA reductase (NAD+): J8N69_00610.
- Crotonoyl-CoA <=> (S)-3-Hydroxybutanoyl-CoA. (S)-3-Hydroxybutanoyl-CoA <=> Crotonoyl-CoA + H2O (R03026, EC 4.2.1.17). Catalysed by 3-hydroxyacyl-CoA dehydrogenase / enoyl-CoA hydratase / 3-hydroxybutyryl-CoA epimerase / enoyl-CoA isomerase: fadB (J8N69_01230).
- (S)-3-Hydroxybutanoyl-CoA <=> Acetoacetyl-CoA. (S)-3-Hydroxybutanoyl-CoA + NAD+ <=> Acetoacetyl-CoA + NADH + H+ (R01975, EC 1.1.1.35). Catalysed by 3-hydroxyacyl-CoA dehydrogenase / enoyl-CoA hydratase / 3-hydroxybutyryl-CoA epimerase / enoyl-CoA isomerase: fadB.
- (S)-3-Hydroxybutanoyl-CoA <=> (R)-3-Hydroxybutanoyl-CoA (R03276, EC 5.1.2.3). Catalysed by 3-hydroxyacyl-CoA dehydrogenase / enoyl-CoA hydratase / 3-hydroxybutyryl-CoA epimerase / enoyl-CoA isomerase: fadB.
- (R)-3-Hydroxybutanoyl-CoA <=> Crotonoyl-CoA. (R)-3-Hydroxybutanoyl-CoA <=> Crotonoyl-CoA + H2O (R03027, EC 4.2.1.55). Catalysed by 3-hydroxybutyryl-CoA dehydratase: J8N69_05350, J8N69_15915.
- Glutaconyl-1-CoA => Crotonoyl-CoA. Glutaconyl-1-CoA <=> Crotonoyl-CoA + CO2 (R03028, EC 1.3.8.6, 7.2.4.5). Catalysed by carboxybiotin decarboxylase: J8N69_04655.

The pathway described above: Butanoate metabolism - Marinomonas profundi
KEGG pathway mprf00650
Class: Metabolism > Carbohydrate metabolism
